Hydroxycinnamic acid serotonin amides biosynthesis

Organism: Corymbia citriodora
Source: Plant Reactome R-CCI-1119344; GO: obsolete serotonin biosynthetic process from L-tryptophan (GO:0006587)

Inferred computationally, by protein orthology, from the curated rice pathway; names of forms and residue numbers follow that pathway's proteins.

Parent pathway: Secondary metabolism

Steps:

(1) Aromatic-L-amino-acid decarboxylase
Equation: L-Trp → CO2 + tryptamine
Location: cytosol
Catalyst: Tryptophan decarboxylase, aromatic-L-amino-acid decarboxylase activity (EC 4.1.1.28)
Where:
  L-Trp = L-tryptophan zwitterion
  Tryptophan decarboxylase = any of gene-BT93_A1549, Homologues of Tryptophan decarboxylase (LOC_OS05G43510.1), Homologues of Tryptophan decarboxylase (LOC_OS07G25590.1)
  Homologues of Tryptophan decarboxylase (LOC_OS05G43510.1) = any of gene-BT93_K0890, gene-BT93_E1637, gene-BT93_L5360, gene-BT93_E1648, gene-BT93_C1230
  Homologues of Tryptophan decarboxylase (LOC_OS07G25590.1) = any of gene-BT93_K1525, gene-BT93_K1524, gene-BT93_K1278, gene-BT93_K1279
Leads on, in another pathway, to: Strictosidine synthase (in Secologanin and strictosidine biosynthesis); tryptamine+H2O+O2->ammonia+indole acetaldehyde+H2O2 (in IAA biosynthesis I); tryptamine+O2+NADPH->N-hydroxyl-tryptamine+H2O+NADP+ (in IAA biosynthesis I)

Participating genes (10): gene-BT93_A1549, gene-BT93_C1230, gene-BT93_E1637, gene-BT93_E1648, gene-BT93_K0890, gene-BT93_K1278, gene-BT93_K1279, gene-BT93_K1524, gene-BT93_K1525, gene-BT93_L5360